Organism: Eragrostis curvula
Source: MapMan bin assignment (PLAZA 5.0)

Subgroup 1 (9):
EJB05_36135, EJB05_36131, EJB05_34781, EJB05_39830, EJB05_06792, EJB05_18543, EJB05_36127, EJB05_18542, EJB05_02827

Subgroup 2 (5):
EJB05_08580, EJB05_08601, EJB05_39279, EJB05_42691, EJB05_56309

MapMan bin: Protein modification > phosphorylation > TKL protein kinase superfamily > LRR-VIII protein kinase families
Identifier: 18.4.1.8
Parent bin: Protein modification > phosphorylation > TKL protein kinase superfamily
Child terms with annotated genes: Protein modification > phosphorylation > TKL protein kinase superfamily > LRR-VIII protein kinase families > protein kinase (LRR-VIII-1) (9); Protein modification > phosphorylation > TKL protein kinase superfamily > LRR-VIII protein kinase families > protein kinase (LRR-VIII-2) (5)
